Organism: Triticum aestivum
Source: MapMan bin assignment (PLAZA 5.0)

Genes assigned to this bin (15):
CSP1, CSP2, LOC123048890, LOC123056303, LOC123187761, LOC542810, TraesCS1A03G0669500, TraesCS1B03G0761000, TraesCS1D03G0632700, TraesCS1D03G0633000, TraesCS2A03G0295300, TraesCS2B03G0413000, TraesCS6A03G0154800, TraesCS6B03G0221200, TraesCS6D03G0140500

MapMan bin: External stimuli response > temperature > cold response > cold-responsive mRNA chaperone (CSD)
Identifier: 26.4.3.2
Parent bin: External stimuli response > temperature > cold response
